BMID000000141998_fly (Mouse-GEM): Ether lipid metabolism
Organism: Drosophila melanogaster
12 reactions and 34 genes.
The model file names no subsystems; reactions are grouped by the subsystem or pathway that their identifiers have in BiGG, VMH, KEGG or MetaCyc, so a group may be only a fragment of its pathway.

1. 1 1-acylglycerone 3-phosphate + 1 fatty alcohol = 1 Long-chain acid anion + 1 O-alkylglycerone phosphate (MNXR59623_i), EC 2.5.1.26
   1-acylglycerone 3-phosphate + fatty alcohol → Long-chain acid anion + O-alkylglycerone phosphate  (intracellular)
   Genes: Dmel_CG10253_i
   KEGG R04311
   Note: KEGG: R04311
MXNREF: MNXR59623
SEED: rxn06644

2. 1 H2O + 1 2-Acyl-1-alkyl-sn-glycero-3-phosphate = 2 H(+) + 1 phosphate + 1 1-alkyl-2-acyl-sn-glycerol (MNXR35994_i), EC 3.1.3.4
   H2O + 2-Acyl-1-alkyl-sn-glycero-3-phosphate → 2 H(+) + phosphate + 1-alkyl-2-acyl-sn-glycerol  (intracellular)
   Genes: Dmel_CG11425_i or Dmel_CG11426_i or Dmel_CG11437_i or Dmel_CG11438_i or Dmel_CG11440_i or Dmel_CG12746_i or Dmel_CG8804_i or Dmel_CG8805_i or Dmel_CG8709_i or Dmel_CG8709_2_i or Dmel_CG8709_3_i or Dmel_CG8709_4_i
   KEGG R04162
   Note: KEGG: R04162
MXNREF: MNXR35994
SEED: rxn06610

3. 1 CDP-ethanolamine(1-) + 1 1-alkyl-2-acyl-sn-glycerol = 1 CMP + 1 1-alkyl-2-acyl-sn-glycero-3-phosphoethanolamine (MNXR47456_i), EC 2.7.8.1
   CDP-ethanolamine(1-) + 1-alkyl-2-acyl-sn-glycerol → CMP + 1-alkyl-2-acyl-sn-glycero-3-phosphoethanolamine  (intracellular)
   Genes: Dmel_CG33116_i or Dmel_CG6016_i or Dmel_CG6016_2_i or Dmel_CG7149_i
   KEGG R06364
   Note: KEGG: R06364
MXNREF: MNXR47456
SEED: rxn07100

4. 1 H(+) + 1 1-alkyl-sn-glycero-3-phosphocholine + 1 acetate = 1 1-alkyl-2-acetyl-sn-glycero-3-phosphocholine + 1 H2O (MNXR6275_i), EC 3.1.1.47
   H(+) + acetate + 1-alkyl-sn-glycero-3-phosphocholine ⇌ H2O + 1-alkyl-2-acetyl-sn-glycero-3-phosphocholine  (intracellular)
   Genes: Dmel_CG8440_i or Dmel_CG8962_i or Dmel_CG32699_i or MetaCyc_FBGN0025809_MONOMER_i
   KEGG R04452
   Note: BRENDA: BR10665
KEGG: R04452
METACYC: 3.1.1.47-RXN
MXNREF: MNXR6275
RHEA: 17777, 17778, 17779, 17780
SEED: rxn03077

5. 1 1-alkyl-sn-glycero-3-phosphocholine + 1 fatty acid anion = 1 2-acyl-1-alkyl-sn-glycero-3-phosphocholine + 1 H2O (MNXR47457_i), EC 3.1.1.4
   fatty acid anion + 1-alkyl-sn-glycero-3-phosphocholine → H2O + 2-acyl-1-alkyl-sn-glycero-3-phosphocholine  (intracellular)
   Genes: Dmel_CG11124_i or Dmel_CG11124_2_i or Dmel_CG14507_i or Dmel_CG1583_i or Dmel_CG17035_i or Dmel_CG17035_2_i or Dmel_CG3009_i or Dmel_CG3009_2_i or Dmel_CG6718_i or Dmel_CG6718_2_i or Dmel_CG32699_i
   KEGG R07387
   Note: KEGG: R07387
MXNREF: MNXR47457
SEED: rxn07264

6. 1 1-alkyl-sn-glycero-3-phosphocholine + 1 acetyl-CoA(4-) = 1 CoA + 1 1-alkyl-2-acetyl-sn-glycero-3-phosphocholine (MNXR7817_i), EC 2.3.1.67
   acetyl-CoA(4-) + 1-alkyl-sn-glycero-3-phosphocholine → CoA + 1-alkyl-2-acetyl-sn-glycero-3-phosphocholine  (intracellular)
   Genes: Dmel_CG32699_i or Dmel_CG8440_i or Dmel_CG8962_i
   KEGG R03437
   Note: BRENDA: BR44068
KEGG: R03437
METACYC: 2.3.1.67-RXN
MXNREF: MNXR7817
RHEA: 18461, 18462, 18463, 18464
SEED: rxn02462

7. 1 1-alkyl-sn-glycero-3-phosphocholine + 1 acyl-CoA = 1 CoA + 1 2-acyl-1-alkyl-sn-glycero-3-phosphocholine (MNXR7814_i), EC 2.3.1.23, 2.3.1.63
   acyl-CoA + 1-alkyl-sn-glycero-3-phosphocholine → CoA + 2-acyl-1-alkyl-sn-glycero-3-phosphocholine  (intracellular)
   Genes: Dmel_CG32699_i or Dmel_CG11124_i or Dmel_CG11124_2_i or Dmel_CG14507_i or Dmel_CG1583_i or Dmel_CG17035_i or Dmel_CG17035_2_i or Dmel_CG3009_i or Dmel_CG3009_2_i or Dmel_CG6718_i or Dmel_CG6718_2_i
   KEGG R03438
   Note: KEGG: R03438
METACYC: 2.3.1.63-RXN
MXNREF: MNXR7814
SEED: rxn06379

8. 1 1-(alk-1-enyl)-sn-glycero-3-phosphoethanolamine + 1 fatty acid anion = 1 1-(alk-1-enyl)-2-acyl-sn-glycero-3-phosphoethanolamine + 1 H2O (MNXR36416_i), EC 3.1.1.4
   fatty acid anion + 1-(alk-1-enyl)-sn-glycero-3-phosphoethanolamine → H2O + 1-(alk-1-enyl)-2-acyl-sn-glycero-3-phosphoethanolamine  (intracellular)
   Genes: Dmel_CG11124_i or Dmel_CG11124_2_i or Dmel_CG14507_i or Dmel_CG1583_i or Dmel_CG17035_i or Dmel_CG17035_2_i or Dmel_CG3009_i or Dmel_CG3009_2_i or Dmel_CG6718_i or Dmel_CG6718_2_i
   KEGG R07379
   Note: KEGG: R07379
MXNREF: MNXR36416
SEED: rxn07256

9. 1 H(+) + 1 1-(alk-1-enyl)-2-acyl-sn-glycero-3-phosphoethanolamine + 1 CMP = 1 1-O-(alk-1-enyl)-2-O-acylglycerol + 1 CDP-ethanolamine(1-) (MNXR17268_i), EC 2.7.8.1
   H(+) + CMP + 1-(alk-1-enyl)-2-acyl-sn-glycero-3-phosphoethanolamine ⇌ CDP-ethanolamine(1-) + 1-O-(alk-1-enyl)-2-O-acylglycerol  (intracellular)
   Genes: Dmel_CG33116_i or Dmel_CG6016_i or Dmel_CG6016_2_i or Dmel_CG7149_i
   KEGG R07384
   Note: KEGG: R07384
MXNREF: MNXR17268
SEED: rxn07261

10. 1 H(+) + 1 phosphoethanolamine + 1 1-O-(alk-1-enyl)-2-O-acylglycerol = 1 1-(alk-1-enyl)-2-acyl-sn-glycero-3-phosphoethanolamine + 1 H2O (MNXR17265_i), EC 3.1.4.3
   H(+) + phosphoethanolamine + 1-O-(alk-1-enyl)-2-O-acylglycerol → H2O + 1-(alk-1-enyl)-2-acyl-sn-glycero-3-phosphoethanolamine  (intracellular)
   Genes: Dmel_CG33116_i or Dmel_CG6016_i or Dmel_CG6016_2_i or Dmel_CG7149_i
   KEGG R07381
   Note: KEGG: R07381
MXNREF: MNXR17265
SEED: rxn07258

11. 1 H(+) + 1 1-(alk-1-enyl)-2-acyl-sn-glycero-3-phosphoethanolamine + 1 H2O = 1 ethanolamine + 1 2-Acyl-1-(1-alkenyl)-sn-glycero-3-phosphate (MNXR17269_i), EC 3.1.4.4
   H2O + H(+) + 1-(alk-1-enyl)-2-acyl-sn-glycero-3-phosphoethanolamine → ethanolamine + 2-Acyl-1-(1-alkenyl)-sn-glycero-3-phosphate  (intracellular)
   Genes: Dmel_CG12110_i or Dmel_CG12110_2_i or Dmel_CG9248_i
   KEGG R07385
   Note: KEGG: R07385
MXNREF: MNXR17269
SEED: rxn07262

12. 1 CoA + 1 1-(alk-1-enyl)-2-acyl-sn-glycero-3-phosphoethanolamine = 1 acyl-CoA + 1 1-(alk-1-enyl)-sn-glycero-3-phosphoethanolamine (MNXR26371_i), EC 2.3.1.121
   CoA + 1-(alk-1-enyl)-2-acyl-sn-glycero-3-phosphoethanolamine ⇌ acyl-CoA + 1-(alk-1-enyl)-sn-glycero-3-phosphoethanolamine  (intracellular)
   Genes: Dmel_CG11124_i or Dmel_CG11124_2_i or Dmel_CG14507_i or Dmel_CG1583_i or Dmel_CG17035_i or Dmel_CG17035_2_i or Dmel_CG3009_i or Dmel_CG3009_2_i or Dmel_CG6718_i or Dmel_CG6718_2_i
   KEGG R04413
   Note: KEGG: R04413
METACYC: 2.3.1.121-RXN
MXNREF: MNXR26371
RHEA: 16245, 16246, 16247, 16248
SEED: rxn06686

Genes: Dmel_CG10253_i, Dmel_CG11425_i, Dmel_CG11426_i, Dmel_CG11437_i, Dmel_CG11438_i, Dmel_CG11440_i, Dmel_CG12746_i, Dmel_CG8804_i, Dmel_CG8805_i, Dmel_CG8709_i, Dmel_CG8709_2_i, Dmel_CG8709_3_i, Dmel_CG8709_4_i, Dmel_CG33116_i, Dmel_CG6016_i, Dmel_CG6016_2_i, Dmel_CG7149_i, Dmel_CG8440_i, Dmel_CG8962_i, Dmel_CG32699_i, MetaCyc_FBGN0025809_MONOMER_i, Dmel_CG11124_i, Dmel_CG11124_2_i, Dmel_CG14507_i, Dmel_CG1583_i, Dmel_CG17035_i, Dmel_CG17035_2_i, Dmel_CG3009_i, Dmel_CG3009_2_i, Dmel_CG6718_i, Dmel_CG6718_2_i, Dmel_CG12110_i, Dmel_CG12110_2_i, Dmel_CG9248_i